One subsystem of AGORA2 Escherichia coli ERR2221398, a genome-scale metabolic model of Escherichia coli ERR2221398, version 2.01: 28 reactions and 26 genes.

1. 5-dehydro-D-gluconate reductase, EC 1.1.1.69
   5-Dehydro-D-gluconate + H+ + NADPH <=> D-gluconate + NADP+  (cytosol)
   Genes: ERR2221398.contigs.RAST.CDS.673

2. gluconokinase, EC 2.7.1.12
   ATP + D-gluconate => 6-Phospho-D-gluconate + ADP + H+  (cytosol)
   Genes: ERR2221398.contigs.RAST.CDS.675 or ERR2221398.contigs.RAST.CDS.1441

3. 6-phosphogluconate dehydratase, EC 4.2.1.12
   6-Phospho-D-gluconate => 2-Dehydro-3-deoxy-D-gluconate 6-phosphate + H2O  (cytosol)
   Genes: ERR2221398.contigs.RAST.CDS.3461

4. 2-dehydro-3-deoxy-phosphogluconate aldolase, EC 4.1.2.14
   2-Dehydro-3-deoxy-D-gluconate 6-phosphate => Glyceraldehyde 3-phosphate + Pyruvate  (cytosol)

5. 2-Deoxy-D-ribose-5-phosphate acetaldehyde-lyase, EC 4.1.2.4
   2-deoxy-D-ribose 5-phosphate(2-) <=> Acetaldehyde + Glyceraldehyde 3-phosphate  (cytosol)
   Genes: ERR2221398.contigs.RAST.CDS.4613

6. Transaldolase, EC 2.2.1.2
   Glyceraldehyde 3-phosphate + Sedoheptulose 7-phosphate <=> D-Erythrose 4-phosphate + D-Fructose 6-phosphate  (cytosol)
   Genes: ERR2221398.contigs.RAST.CDS.4648 or ERR2221398.contigs.RAST.CDS.4368 or ERR2221398.contigs.RAST.CDS.2271 or ERR2221398.contigs.RAST.CDS.3275

7. Sedoheptulose 1,7-bisphosphate D-glyceraldehyde-3-phosphate-lyase, EC 4.1.2.13
   Sedoheptulose 1,7-bisphosphate <=> Dihydroxyacetone phosphate + D-Erythrose 4-phosphate  (cytosol)
   Genes: ERR2221398.contigs.RAST.CDS.3141 or ERR2221398.contigs.RAST.CDS.4013

8. Transketolase, EC 2.2.1.1
   D-Erythrose 4-phosphate + D-xylulose 5-phosphate(2-) <=> D-Fructose 6-phosphate + Glyceraldehyde 3-phosphate  (cytosol)
   Genes: ERR2221398.contigs.RAST.CDS.3130 or ERR2221398.contigs.RAST.CDS.4369

9. Transketolase, EC 2.2.1.1
   alpha-D-Ribose 5-phosphate + D-xylulose 5-phosphate(2-) <=> Glyceraldehyde 3-phosphate + Sedoheptulose 7-phosphate  (cytosol)
   Genes: ERR2221398.contigs.RAST.CDS.4369 or ERR2221398.contigs.RAST.CDS.3130

10. ATPSedoheptulose 7-phosphate 1-phosphotransferase, EC 2.7.1.11
   ATP + Sedoheptulose 7-phosphate => ADP + H+ + Sedoheptulose 1,7-bisphosphate  (cytosol)
   Genes: ERR2221398.contigs.RAST.CDS.758

11. Phosphogluconate Dehydrogenase, EC 1.1.1.351, 1.1.1.44
   6-Phospho-D-gluconate + NADP+ => CO2 + NADPH + D-ribulose 5-phosphate(2-)  (cytosol)
   Genes: ERR2221398.contigs.RAST.CDS.1651

12. Ribulose 5-Phosphate 3-Epimerase, EC 5.1.3.1
   D-ribulose 5-phosphate(2-) <=> D-xylulose 5-phosphate(2-)  (cytosol)
   Genes: ERR2221398.contigs.RAST.CDS.1503

13. Ribose-5-Phosphate Isomerase, EC 5.3.1.6
   alpha-D-Ribose 5-phosphate <=> D-ribulose 5-phosphate(2-)  (cytosol)
   Genes: ERR2221398.contigs.RAST.CDS.3152 or ERR2221398.contigs.RAST.CDS.2051

14. phosphogluconate dehydrogenase, NAD-dependent
   6-Phospho-D-gluconate + NAD+ => CO2 + NADH + D-ribulose 5-phosphate(2-)  (cytosol)
   Genes: ERR2221398.contigs.RAST.CDS.1651

15. Deoxyribokinase, EC 2.7.1.15
   ATP + 2-deoxy-D-ribose => 2-deoxy-D-ribose 5-phosphate(2-) + ADP + H+  (cytosol)
   Genes: ERR2221398.contigs.RAST.CDS.985

16. 2-Deoxy-D-Ribose 1-Phosphate 1, 5-Phosphomutase Ec:5.4.2.7
   2-Deoxy-D-ribose 1-phosphate <=> 2-deoxy-D-ribose 5-phosphate(2-)  (cytosol)
   Genes: ERR2221398.contigs.RAST.CDS.4615

17. beta-D-Glucose-6-phosphateNADP+ 1-oxoreductase, EC 1.1.1.49
   beta-D-glucose 6-phosphate + NADP+ <=> 6-phospho-D-glucono-1,5-lactone + H+ + NADPH  (cytosol)
   Genes: ERR2221398.contigs.RAST.CDS.3462

18. 6-Phosphogluconolactonase, EC 3.1.1.31
   6-phospho-D-glucono-1,5-lactone + H2O => 6-Phospho-D-gluconate + H+  (cytosol)
   Genes: ERR2221398.contigs.RAST.CDS.2208

19. glucose 6-phosphate dehydrogenase
   D-Glucose 6-phosphate + NADP+ => 6-phospho-D-glucono-1,5-lactone + H+ + NADPH  (cytosol)
   Genes: ERR2221398.contigs.RAST.CDS.3462

20. Glucose dehydrogenase (ubiquinone-8 as acceptor), periplasmatic
   D-glucose [periplasm] + H2O [periplasm] + Ubiquinone-8 [cytosol] => D-gluconate [periplasm] + H+ [periplasm] + Ubiquinol-8 [cytosol]

21. L-idonate 5-dehydrogenase, EC 1.1.1.264
   5-Dehydro-D-gluconate + H+ + NADH <=> L-Idonate + NAD+  (cytosol)
   Genes: ERR2221398.contigs.RAST.CDS.674

22. L-indonate 5-dehydrogenase (NADP), EC 1.1.1.264
   5-Dehydro-D-gluconate + H+ + NADPH => L-Idonate + NADP+  (cytosol)
   Genes: ERR2221398.contigs.RAST.CDS.674

23. Phosphopentomutase, EC 5.4.2.-, 5.4.2.2, 5.4.2.7
   alpha-D-Ribose 1-phosphate <=> alpha-D-Ribose 5-phosphate  (cytosol)
   Genes: ERR2221398.contigs.RAST.CDS.4615

24. Phosphoribosylpyrophosphate Synthetase, EC 2.7.6.1
   ATP + alpha-D-Ribose 5-phosphate <=> AMP + H+ + 5-Phospho-alpha-D-ribose 1-diphosphate  (cytosol)
   Genes: ERR2221398.contigs.RAST.CDS.279

25. Ribokinase, EC 2.7.1.15
   ATP + D-ribose => ADP + H+ + alpha-D-Ribose 5-phosphate  (cytosol)
   Genes: ERR2221398.contigs.RAST.CDS.985

26. D-Ribulokinase, EC 2.7.1.47
   ATP + D-ribulose => ADP + H+ + D-ribulose 5-phosphate(2-)  (cytosol)
   Genes: ERR2221398.contigs.RAST.CDS.4710

27. L-ribulokinase (L-ribulose), EC 2.7.1.16
   ATP + L-Ribulose => ADP + H+ + L-Ribulose 5-phosphate  (cytosol)
   Genes: ERR2221398.contigs.RAST.CDS.4710

28. Xylulokinase, EC 2.7.1.17
   ATP + D-xylulose => ADP + H+ + D-xylulose 5-phosphate(2-)  (cytosol)
   Genes: ERR2221398.contigs.RAST.CDS.210

Genes: ERR2221398.contigs.RAST.CDS.673, ERR2221398.contigs.RAST.CDS.985, ERR2221398.contigs.RAST.CDS.4613, ERR2221398.contigs.RAST.CDS.3461, ERR2221398.contigs.RAST.CDS.3141, ERR2221398.contigs.RAST.CDS.4013, ERR2221398.contigs.RAST.CDS.3462, ERR2221398.contigs.RAST.CDS.1651, ERR2221398.contigs.RAST.CDS.675, ERR2221398.contigs.RAST.CDS.1441, ERR2221398.contigs.RAST.CDS.674, ERR2221398.contigs.RAST.CDS.758, ERR2221398.contigs.RAST.CDS.2208, ERR2221398.contigs.RAST.CDS.4615, ERR2221398.contigs.RAST.CDS.279, ERR2221398.contigs.RAST.CDS.4710, ERR2221398.contigs.RAST.CDS.1503, ERR2221398.contigs.RAST.CDS.3152, ERR2221398.contigs.RAST.CDS.2051, ERR2221398.contigs.RAST.CDS.4648, ERR2221398.contigs.RAST.CDS.4368, ERR2221398.contigs.RAST.CDS.2271, ERR2221398.contigs.RAST.CDS.3275, ERR2221398.contigs.RAST.CDS.4369, ERR2221398.contigs.RAST.CDS.3130, ERR2221398.contigs.RAST.CDS.210

Subsystem: Pentose phosphate pathway